Organism: Roseibium suaedae. Proteins placed by automatic annotation (unreviewed entries).

Member: dTDP-4-dehydrorhamnose 3,5-epimerase (EC 5.1.3.13). Genes: SAMN05444272_4145 (A0A1M7P6I2)
  dTDP-4-dehydro-6-deoxy-alpha-D-glucose = dTDP-4-dehydro-beta-L-rhamnose [RHEA:16969]
Member: dTDP-4-dehydrorhamnose reductase (EC 1.1.1.133). Genes: SAMN05444272_4147 (A0A1M7P6M9)
  dTDP-beta-L-rhamnose + NADP(+) = dTDP-4-dehydro-beta-L-rhamnose + NADPH + H(+) [RHEA:21796]

Pathway: dTDP-L-rhamnose biosynthesis (carbohydrate biosynthesis) in Roseibium suaedae.
